MapMan bin: Lipid metabolism > fatty acid biosynthesis > citrate shuttle > ATP-dependent citrate lyase heterodimer > beta chain
Species: Coffea canephora
Database: MapMan bin assignment (PLAZA 5.0)
Identifier: 5.1.1.2.2
Parent bin: Lipid metabolism > fatty acid biosynthesis > citrate shuttle > ATP-dependent citrate lyase heterodimer

Genes assigned to this bin (1):
- Cc03_g00800
